Lipoprotein biosynthesis (diacylglyceryl transfer) in Koleobacter methoxysyntrophicus

Class: Protein modification. Proteins placed by automatic annotation (unreviewed entries).

Member: phosphatidylglycerol--prolipoprotein diacylglyceryl transferase (EC 2.5.1.145). Genes: lgt_1 (H0A61_00474, A0A8A0RKC1), lgt_2 (H0A61_02107, A0A8A0RQQ4)
  L-cysteinyl-[prolipoprotein] + a 1,2-diacyl-sn-glycero-3-phospho-(1'-sn-glycerol) = an S-1,2-diacyl-sn-glyceryl-L-cysteinyl-[prolipoprotein] + sn-glycerol 1-phosphate + H(+) [RHEA:56712]
